Fatty acid biosynthesis in Desmonostoc muscorum
Subsystem of Nostoc_muscorum_FACHB-395_SEED_model (elenagasl/regolith-fertilization-models), a genome-scale metabolic model of Desmonostoc muscorum. It holds 29 reactions and 18 genes.
The model file names no subsystems; reactions are grouped by the subsystem or pathway that their identifiers have in BiGG, VMH, KEGG or MetaCyc, so a group may be only a fragment of its pathway.

1. Dodecanoyl acyl carrier protein malonyl CoA C acyltransferasedecarboxylating oxoacyl and enoyl reducing (rxn05324_c0), EC 1.3.1.9, 2.3.1.86
   NADH + 2 H+ + (2E)-Dodecenoyl-[acp] → NAD + Dodecanoyl-ACP  (cytosol_0)
   Genes: fig|2692907.3.peg.2242

2. dodecanoyl acyl carrier protein malonyl acyl carrier protein C acyltransferase decarboxylating (rxn05345_c0), EC 2.3.1.179, 2.3.1.180, 2.3.1.41
   Dodecanoyl-ACP + Malonyl-acyl-carrierprotein- → CO2 + 3-oxotetradecanoyl-acp + ACP  (cytosol_0)
   Genes: ((fig|2692907.3.peg.1734 or fig|2692907.3.peg.6532 or fig|2692907.3.peg.5843) and (fig|2692907.3.peg.307 or fig|2692907.3.peg.9397 or fig|2692907.3.peg.3986)) or fig|2692907.3.peg.6835

3. 3R 3 Hydroxytetradecanoyl acyl carrier protein NADP plus oxidoreductase (rxn05342_c0), EC 1.1.1.100, 2.3.1.85, 2.3.1.86
   NADP + HMA ⇌ NADPH + 3-oxotetradecanoyl-acp  (cytosol_0)
   Genes: fig|2692907.3.peg.5786 or fig|2692907.3.peg.2806

4. Acyl carrier protein acetyltransferase (rxn05458_c0)
   CoA + H+ + hexadecanoyl-acp ⇌ Palmitoyl-CoA + ACP  (cytosol_0)
   Genes: fig|2692907.3.peg.308 or fig|2692907.3.peg.6481

5. Malonyl CoA acyl carrier protein S malonyltransferase (rxn05465_c0), EC 2.3.1.39, 2.3.1.85, 2.3.1.86
   H+ + Malonyl-CoA + ACP ⇌ CoA + Malonyl-acyl-carrierprotein-  (cytosol_0)
   Genes: fig|2692907.3.peg.308 or fig|2692907.3.peg.6481

6. butyryl acyl carrier protein malonyl acyl carrier protein C acyltransferase decarboxylating (rxn05346_c0), EC 2.3.1.179, 2.3.1.180, 2.3.1.41
   Butyryl-ACP + Malonyl-acyl-carrierprotein- → CO2 + 3-Oxohexanoyl-[acp] + ACP  (cytosol_0)
   Genes: ((fig|2692907.3.peg.1734 or fig|2692907.3.peg.6532 or fig|2692907.3.peg.5843) and (fig|2692907.3.peg.9397 or fig|2692907.3.peg.307 or fig|2692907.3.peg.3986)) or fig|2692907.3.peg.6835

7. (3R)-3-Hydroxyhexanoyl-[acyl-carrier-protein]:NADP+ oxidoreductase (rxn05337_c0), EC 1.1.1.100, 2.3.1.85, 2.3.1.86
   NADP + D-3-Hydroxyhexanoyl-[acp] ⇌ NADPH + 3-Oxohexanoyl-[acp]  (cytosol_0)
   Genes: fig|2692907.3.peg.5786 or fig|2692907.3.peg.2806

8. fatty-acyl-ACP hydrolase (rxn08438_c0), EC 3.1.2.-, 3.1.2.14
   H2O + Octanoyl-ACP ⇌ H+ + octanoate + ACP  (cytosol_0)
   Genes: fig|2692907.3.peg.4549

9. acetyl-CoA:[acyl-carrier-protein] S-acetyltransferase (rxn05349_c0), EC 2.3.1.179, 2.3.1.180, 2.3.1.38
   Acetyl-CoA + ACP ⇌ CoA + Acetyl-ACP  (cytosol_0)
   Genes: (fig|2692907.3.peg.6532 or fig|2692907.3.peg.5843 or fig|2692907.3.peg.1734) and (fig|2692907.3.peg.307 or fig|2692907.3.peg.9397 or fig|2692907.3.peg.3986)

10. Acyl acyl carrier protein malonyl acyl carrier protein C acyltransferase decarboxylating (rxn05347_c0), EC 2.3.1.179, 2.3.1.180, 2.3.1.41
   Malonyl-acyl-carrierprotein- + Acetyl-ACP → CO2 + Acetoacetyl-ACP + ACP  (cytosol_0)
   Genes: ((fig|2692907.3.peg.3986 or fig|2692907.3.peg.307 or fig|2692907.3.peg.9397) and (fig|2692907.3.peg.5843 or fig|2692907.3.peg.6532 or fig|2692907.3.peg.1734)) or fig|2692907.3.peg.6835

11. (3R)-3-Hydroxybutanoyl-[acyl-carrier protein]:NADP+ oxidoreductase (rxn05339_c0), EC 1.1.1.100, 2.3.1.85, 2.3.1.86
   NADP + (R)-3-Hydroxybutanoyl-[acyl-carrier protein] ⇌ NADPH + Acetoacetyl-ACP  (cytosol_0)
   Genes: fig|2692907.3.peg.5786 or fig|2692907.3.peg.2806

12. fatty-acyl-ACP hydrolase (rxn08433_c0), EC 3.1.2.-, 3.1.2.14
   H2O + Decanoyl-ACP ⇌ H+ + Decanoate + ACP  (cytosol_0)
   Genes: fig|2692907.3.peg.4549

13. hexanoyl acyl carrier protein malonyl acyl carrier protein C acyltransferase decarboxylating (rxn05350_c0), EC 2.3.1.179, 2.3.1.180, 2.3.1.41
   H+ + Hexanoyl-ACP + Malonyl-acyl-carrierprotein- → CO2 + 3-oxooctanoyl-acp + ACP  (cytosol_0)
   Genes: ((fig|2692907.3.peg.9397 or fig|2692907.3.peg.307 or fig|2692907.3.peg.3986) and (fig|2692907.3.peg.1734 or fig|2692907.3.peg.5843 or fig|2692907.3.peg.6532)) or fig|2692907.3.peg.6835

14. (3R)-3-Hydroxyoctanoyl-[acyl-carrier-protein]:NADP+ oxidoreductase (rxn05341_c0), EC 1.1.1.100, 2.3.1.85, 2.3.1.86
   NADP + (R)-3-Hydroxyoctanoyl-[acyl-carrier protein] ⇌ NADPH + H+ + 3-oxooctanoyl-acp  (cytosol_0)
   Genes: fig|2692907.3.peg.5786 or fig|2692907.3.peg.2806

15. Decanoyl acyl carrier protein malonyl acyl carrier protein C acyltransferase decarboxylating (rxn05348_c0), EC 2.3.1.179, 2.3.1.180, 2.3.1.41
   Decanoyl-ACP + Malonyl-acyl-carrierprotein- → CO2 + 3-oxododecanoyl-acp + ACP  (cytosol_0)
   Genes: ((fig|2692907.3.peg.5843 or fig|2692907.3.peg.6532 or fig|2692907.3.peg.1734) and (fig|2692907.3.peg.3986 or fig|2692907.3.peg.307 or fig|2692907.3.peg.9397)) or fig|2692907.3.peg.6835

16. (3R)-3-Hydroxydodecanoyl-[acyl-carrier-protein]:NADP+ oxidoreductase (rxn05340_c0), EC 1.1.1.100, 2.3.1.85, 2.3.1.86
   NADP + D-3-Hydroxydodecanoyl-[acp] ⇌ NADPH + 3-oxododecanoyl-acp  (cytosol_0)
   Genes: fig|2692907.3.peg.5786 or fig|2692907.3.peg.2806

17. Tetradecanoyl acyl carrier protein malonyl acyl carrier protein C acyltransferase decarboxylating (rxn05344_c0), EC 2.3.1.179, 2.3.1.180, 2.3.1.41
   Myristoyl-ACP + Malonyl-acyl-carrierprotein- → CO2 + 3-oxohexadecanoyl-acp + ACP  (cytosol_0)
   Genes: ((fig|2692907.3.peg.3986 or fig|2692907.3.peg.9397 or fig|2692907.3.peg.307) and (fig|2692907.3.peg.1734 or fig|2692907.3.peg.6532 or fig|2692907.3.peg.5843)) or fig|2692907.3.peg.6835

18. (3R)-3-Hydroxypalmitoyl-[acyl-carrier-protein]:NADP+ oxidoreductase (rxn05336_c0), EC 1.1.1.100, 2.3.1.85, 2.3.1.86
   NADP + R-3-hydroxypalmitoyl-acyl-carrierprotein- ⇌ NADPH + 3-oxohexadecanoyl-acp  (cytosol_0)
   Genes: fig|2692907.3.peg.2806 or fig|2692907.3.peg.5786

19. Octanoyl acyl carrier protein malonyl acyl carrier protein C acyltransferase decarboxylating (rxn05343_c0), EC 2.3.1.179, 2.3.1.180, 2.3.1.41
   Octanoyl-ACP + Malonyl-acyl-carrierprotein- → CO2 + 3-oxodecanoyl-acp + ACP  (cytosol_0)
   Genes: ((fig|2692907.3.peg.5843 or fig|2692907.3.peg.6532 or fig|2692907.3.peg.1734) and (fig|2692907.3.peg.9397 or fig|2692907.3.peg.307 or fig|2692907.3.peg.3986)) or fig|2692907.3.peg.6835

20. (3R)-3-Hydroxydecanoyl-[acyl-carrier-protein]:NADP+ oxidoreductase (rxn05338_c0), EC 1.1.1.100, 2.3.1.85, 2.3.1.86
   NADP + (R)-3-Hydroxydecanoyl-[acyl-carrier protein] ⇌ NADPH + H+ + 3-oxodecanoyl-acp  (cytosol_0)
   Genes: fig|2692907.3.peg.2806 or fig|2692907.3.peg.5786

21. Decanoyl acyl carrier protein malonyl CoA C acyltransferasedecarboxylating oxoacyl and enoyl reducing (rxn05327_c0), EC 1.3.1.9, 2.3.1.86
   NADH + 2 H+ + (2E)-Decenoyl-[acp] → NAD + Decanoyl-ACP  (cytosol_0)
   Genes: fig|2692907.3.peg.2242

22. Butyryl acyl carrier protein malonyl CoA C acyltransferasedecarboxylating oxoacyl and enoyl reducing (rxn05322_c0), EC 1.3.1.9, 2.3.1.86
   NADH + 2 H+ + But-2-enoyl-[acyl-carrier protein] → NAD + Butyryl-ACP  (cytosol_0)
   Genes: fig|2692907.3.peg.2242

23. rxn07579 (rxn07579_c0), EC 1.3.1.-, 1.3.1.9
   NADH + H+ + (2E)-Octadecenoyl-[acp] ⇌ NAD + Stearoyl-[acyl-carrier protein]  (cytosol_0)
   Genes: fig|2692907.3.peg.2242

24. Octanoyl acyl carrier protein malonyl CoA C acyltransferasedecarboxylating oxoacyl and enoyl reducing (rxn05325_c0), EC 1.3.1.9, 2.3.1.86
   NADH + H+ + (2E)-Octenoyl-[acp] → NAD + Octanoyl-ACP  (cytosol_0)
   Genes: fig|2692907.3.peg.2242

25. Palmitate:CoA ligase (AMP-forming) (rxn00947_c0), EC 6.2.1.3
   ATP + CoA + Palmitate → PPi + AMP + H+ + Palmitoyl-CoA  (cytosol_0)
   Genes: fig|2692907.3.peg.9179 or fig|2692907.3.peg.7096 or fig|2692907.3.peg.6611 or fig|2692907.3.peg.9394

26. Acetyl-CoA:carbon-dioxide ligase (ADP-forming) (rxn00533_c0), EC 6.4.1.2
   ATP + Acetyl-CoA + H2CO3 ⇌ ADP + Phosphate + H+ + Malonyl-CoA  (cytosol_0)
   Genes: fig|2692907.3.peg.5088

27. Hexadecanoyl acyl carrier protein malonyl CoA C acyltransferasedecarboxylating oxoacyl and enoyl reducing (rxn05328_c0), EC 1.3.1.9, 2.3.1.86
   NADH + H+ + (2E)-Hexadecenoyl-[acp] → NAD + hexadecanoyl-acp  (cytosol_0)
   Genes: fig|2692907.3.peg.2242

28. Tetradecanoyl acyl carrier protein malonyl CoA C acyltransferasedecarboxylating oxoacyl and enoyl reducing (rxn05323_c0), EC 1.3.1.9, 2.3.1.86
   NADH + 2 H+ + (2E)-Tetradecenoyl-[acp] → NAD + Myristoyl-ACP  (cytosol_0)
   Genes: fig|2692907.3.peg.2242

29. Hexanoyl acyl carrier protein malonyl CoA C acyltransferasedecarboxylating oxoacyl and enoyl reducing (rxn05326_c0), EC 1.3.1.9, 2.3.1.86
   NADH + H+ + (2E)-Hexenoyl-[acp] → NAD + Hexanoyl-ACP  (cytosol_0)
   Genes: fig|2692907.3.peg.2242

Genes: fig|2692907.3.peg.1734, fig|2692907.3.peg.6532, fig|2692907.3.peg.5843, fig|2692907.3.peg.9397, fig|2692907.3.peg.307, fig|2692907.3.peg.3986, fig|2692907.3.peg.6835, fig|2692907.3.peg.2242, fig|2692907.3.peg.308, fig|2692907.3.peg.6481, fig|2692907.3.peg.2806, fig|2692907.3.peg.5786, fig|2692907.3.peg.4549, fig|2692907.3.peg.9179, fig|2692907.3.peg.7096, fig|2692907.3.peg.6611, fig|2692907.3.peg.9394, fig|2692907.3.peg.5088